Organism: Oryza alta
Source: MapMan bin assignment (PLAZA 5.0)

Component (3):
GWHGAZTO053505, GWHGAZTO053504, GWHGAZTO040969

Topoisomerase component (2):
GWHGAZTO052149 GWHGAZTO098572

MapMan bin: Chromatin organisation > post-translational histone modification > histone arginine methylation > TDRD3-TOP3B methyl-arginine reader complex
Identifier: 12.3.4.3
Parent bin: Chromatin organisation > post-translational histone modification > histone arginine methylation
Child terms with annotated genes: Chromatin organisation > post-translational histone modification > histone arginine methylation > TDRD3-TOP3B methyl-arginine reader complex > reader component TDRD3 (3); Chromatin organisation > post-translational histone modification > histone arginine methylation > TDRD3-TOP3B methyl-arginine reader complex > topoisomerase component TOP3b (2)
